A KEGG organism pathway
Organism: Amycolatopsis roodepoortensis (Prokaryotes > Bacteria > Actinomycetota > Amycolatopsis)
Genes are placed on KEGG's reference pathway by orthology. The organism may not use every step.

[Reactions]
- N-Acylsphingosine => Sphingosine. N-Acylsphingosine + H2O <=> Fatty acid + Sphingosine (R01494, EC 3.5.1.23). Catalysed by neutral ceramidase: NQK81_04105.
- Sphingosine 1-phosphate => Ethanolamine phosphate. Sphingosine 1-phosphate <=> Ethanolamine phosphate + Hexadecenal (R06516, EC 4.1.2.27). Catalysed by sphinganine-1-phosphate aldolase: NQK81_04090.
- Dihydroceramide => Sphinganine. Dihydroceramide + H2O <=> Fatty acid + Sphinganine (R06518, EC 3.5.1.23). Catalysed by neutral ceramidase: NQK81_04105.
- Sphinganine 1-phosphate => Ethanolamine phosphate. Sphinganine 1-phosphate <=> Ethanolamine phosphate + Hexadecanal (R02464, EC 4.1.2.27). Catalysed by sphinganine-1-phosphate aldolase: NQK81_04090.
- Phytoceramide => Phytosphingosine. Phytoceramide + H2O <=> Fatty acid + Phytosphingosine (R06528, EC 3.5.1.23). Catalysed by neutral ceramidase: NQK81_04105.
- Digalactosylceramide => Galactosylceramide. Digalactosylceramide + H2O <=> Galactosylceramide + D-Galactose (R04019, EC 3.2.1.22). Catalysed by alpha-galactosidase: NQK81_04215.
- Lactosylceramide => Glucosylceramide. Lactosylceramide + H2O <=> Glucosylceramide + D-Galactose (R03355, EC 3.2.1.23). Catalysed by beta-galactosidase: NQK81_44595.
- Gangliotriaosylceramide-II3 sulfate => Lactosylceramide sulfate. Gangliotriaosylceramide-II3 sulfate + H2O <=> Lactosylceramide sulfate + N-Acetyl-D-galactosamine (R12963, EC 3.2.1.52). Catalysed by hexosaminidase: NQK81_12390, NQK81_30590, NQK81_41425.
- GM4 => Galactosylceramide. Galactosylceramide + N-Acetylneuraminate <=> GM4 + H2O (R04018, EC 3.2.1.18). Catalysed by sialidase-1: NQK81_07260.
- Globoside => alpha-D-Galactosyl-(1->4)-beta-D-galactosyl-(1->4)-beta-D-glucosyl-(1<->1)-ceramide. alpha-D-Galactosyl-(1->4)-beta-D-galactosyl-(1->4)-beta-D-glucosyl-(1<->1)-ceramide + N-Acetyl-D-galactosamine <=> Globoside + H2O (R04184, EC 3.2.1.52). Catalysed by hexosaminidase: NQK81_12390, NQK81_30590, NQK81_41425.
- alpha-D-Galactosyl-(1->4)-beta-D-galactosyl-(1->4)-beta-D-glucosyl-(1<->1)-ceramide => Lactosylceramide. alpha-D-Galactosyl-(1->4)-beta-D-galactosyl-(1->4)-beta-D-glucosyl-(1<->1)-ceramide + H2O <=> D-Galactose + Lactosylceramide (R03618, EC 3.2.1.22). Catalysed by alpha-galactosidase: NQK81_04215.
- N-Acetyl-D-galactosaminyl-(N-acetylneuraminyl)-D-galactosyl-D-glucosylceramide => GM3. N-Acetyl-D-galactosaminyl-(N-acetylneuraminyl)-D-galactosyl-D-glucosylceramide + H2O <=> GM3 + N-Acetyl-D-galactosamine (R04586, EC 3.2.1.52). Catalysed by hexosaminidase: NQK81_12390, NQK81_30590, NQK81_41425.
- GM3 => Lactosylceramide. Lactosylceramide + N-Acetylneuraminate <=> GM3 + H2O (R03491, EC 3.2.1.18). Catalysed by sialidase-1: NQK81_07260.
- GA2 => Lactosylceramide. GA2 + H2O <=> Lactosylceramide + N-Acetyl-D-galactosamine (R03492, EC 3.2.1.52). Catalysed by hexosaminidase: NQK81_12390, NQK81_30590, NQK81_41425.

[Compounds on the reference map, across all species]
L-Serine; Palmitoyl-CoA; N-Acylsphingosine; Sphingosine; Ethanolamine phosphate; Sphingomyelin; Sphinganine; Sphinganine 1-phosphate; Glucosylceramide; Lactosylceramide; Psychosine; Galactosylceramide; 3-Dehydrosphinganine; Ceramide 1-phosphate; D-Glucosylsphingosine; Globoside; Lactosylceramide sulfate; Sphingosyl-phosphocholine; GM3; alpha-D-Galactosyl-(1->4)-beta-D-galactosyl-(1->4)-beta-D-glucosyl-(1<->1)-ceramide; N-Acetyl-D-galactosaminyl-(N-acetylneuraminyl)-D-galactosyl-D-glucosylceramide; D-Galactosyl-N-acetyl-D-galactosaminyl-(N-acetylneuraminyl)-D-galactosyl-D-glucosylceramide; Ceramide 2-aminoethylphosphonate; Ceramide phosphoethanolamine; Sphingosine 1-phosphate; Sulfatide; Digalactosylceramide; Digalactosylceramide sulfate; GM4; GA2; GA1; Dihydroceramide; Phytosphingosine; Phytoceramide; Gangliotriaosylceramide-II3 sulfate

This pathway is Sphingolipid metabolism - Amycolatopsis roodepoortensis.
KEGG pathway aroo00600
Class: Metabolism > Lipid metabolism

[Related pathways]
- Glycine, serine and threonine metabolism
